Protein homeostasis > ubiquitin-proteasome system > ubiquitin-fold protein deconjugation > ubiquitin deconjugation > UBP deubiquitinase activities > deubiquitinase (UBP1-2)
Miscanthus sinensis, MapMan bin assignment (PLAZA 5.0)

Identifier: 19.2.3.1.1.1
Parent bin: Protein homeostasis > ubiquitin-proteasome system > ubiquitin-fold protein deconjugation > ubiquitin deconjugation > UBP deubiquitinase activities

Genes assigned to this bin (6):
- Misin03G217200
- Misin04G238400
- Misin07G246000
- Misin13G163700
- Misin13G163800
- MisinT335400
